# Protein translocation > nucleus > nucleocytoplasmic transport > cargo receptor activities > transport karyopherin (PLANTKAP)

Organism: Lotus japonicus
Source: MapMan bin assignment (PLAZA 5.0)

Genes assigned to this bin (1):
- Lj4g0022536

Identifier: 23.5.1.2.16
Parent bin: Protein translocation > nucleus > nucleocytoplasmic transport > cargo receptor activities
